Organism: Manihot esculenta
Source: MapMan bin assignment (MapMan store resource 540)

Genes assigned to this bin (1):
- LOC110603129 (protein PEROXIN-4)

MapMan bin: Protein translocation > peroxisome > importomer translocation system > receptor monoubiquitination system > ubiquitin conjugating component Pex4
Identifier: 23.4.1.3.1
Parent bin: Protein translocation > peroxisome > importomer translocation system > receptor monoubiquitination system
